Glutathione metabolism - Pelagibacterium halotolerans
KEGG pathway phl00480
Organism: Pelagibacterium halotolerans (Prokaryotes > Bacteria > Alphaproteobacteria > Pelagibacterium)
Genes are placed on KEGG's reference pathway by orthology. The organism may not use every step.
Class: Metabolism > Metabolism of other amino acids

[Glutathione biosynthesis, glutamate => glutathione (module M00118, complete in this genome)]
Step 1: L-Glutamate => gamma-L-Glutamyl-L-cysteine. ATP + L-Glutamate + L-Cysteine <=> ADP + Orthophosphate + gamma-L-Glutamyl-L-cysteine (R00894, EC 6.3.2.2). Catalysed by glutamate---cysteine ligase: KKY_487.
Step 2: gamma-L-Glutamyl-L-cysteine => Glutathione. ATP + gamma-L-Glutamyl-L-cysteine + Glycine <=> ADP + Orthophosphate + Glutathione (R00497, EC 6.3.2.3). Catalysed by glutathione synthase: KKY_3373.

[Further reactions]
5-Oxoproline => L-Glutamate. ATP + 5-Oxoproline + 2 H2O <=> ADP + Orthophosphate + L-Glutamate (R00251, EC 3.5.2.9). Catalysed by 5-oxoprolinase (ATP-hydrolysing) subunit A: KKY_1419; 5-oxoprolinase (ATP-hydrolysing) subunit C: KKY_1418.
NADPH + Glutathione disulfide => NADP+ + Glutathione. 2 Glutathione + NADP+ <=> Glutathione disulfide + NADPH + H+ (R00115, EC 1.8.1.7). Catalysed by glutathione reductase (NADPH): KKY_877.
Glutathione => Cys-Gly + L-Glutamate. Glutathione + H2O <=> Cys-Gly + L-Glutamate (R00494, EC 3.4.19.13). Catalysed by gamma-glutamyltranspeptidase / glutathione hydrolase: KKY_3761, KKY_934.
Cys-Gly => Glycine + L-Cysteine. Cys-Gly + H2O <=> L-Cysteine + Glycine (R00899, EC 3.4.11.1). Catalysed by leucyl aminopeptidase: KKY_1028, KKY_45.
Glutathione + L-Amino acid => (5-L-Glutamyl)-L-amino acid + Cys-Gly. Glutathione + L-Amino acid <=> Cys-Gly + (5-L-Glutamyl)-L-amino acid (R01262, EC 2.3.2.2). Catalysed by gamma-glutamyltranspeptidase / glutathione hydrolase: KKY_3761, KKY_934.
RX + Glutathione => R-S-Glutathione. RX + Glutathione <=> Halide + R-S-Glutathione (R03522, EC 2.5.1.18). Catalysed by glutathione S-transferase: KKY_1225, KKY_1461, KKY_2025, KKY_2370, KKY_3415, KKY_3441, KKY_666, KKY_871.
R-S-Glutathione => R-S-Cysteinylglycine + L-Glutamate. R-S-Glutathione + H2O <=> R-S-Cysteinylglycine + L-Glutamate (R03916, EC 2.3.2.2). Catalysed by gamma-glutamyltranspeptidase / glutathione hydrolase: KKY_3761, KKY_934.
R-S-Cysteinylglycine => S-Substituted L-cysteine + Glycine. R-S-Cysteinylglycine + H2O <=> S-Substituted L-cysteine + Glycine (R04951, EC 3.4.11.1). Catalysed by leucyl aminopeptidase: KKY_1028, KKY_45.
Glutathione <=> Cys-Gly + 5-Oxoproline (R11861, EC 4.3.2.7). Catalysed by glutathione-specific gamma-glutamylcyclotransferase: KKY_2949.
Glutathione => Glutathione disulfide. 2 Glutathione + ROOH <=> Glutathione disulfide + H2O + ROH (R12578, EC 1.11.1.27). Catalysed by glutaredoxin/glutathione-dependent peroxiredoxin: KKY_508.
NADP+ => NADPH. Isocitrate + NADP+ <=> 2-Oxoglutarate + CO2 + NADPH + H+ (R00267, EC 1.1.1.42). Catalysed by isocitrate dehydrogenase: KKY_1841.
NADP+ => NADPH. 6-Phospho-D-gluconate + NADP+ <=> D-Ribulose 5-phosphate + CO2 + NADPH + H+ (R01528, EC 1.1.1.44). Catalysed by 6-phosphogluconate dehydrogenase: KKY_1785.
NADP+ => NADPH. beta-D-Glucose 6-phosphate + NADP+ <=> D-Glucono-1,5-lactone 6-phosphate + NADPH + H+ (R02736, EC 1.1.1.363, 1.1.1.49). Catalysed by glucose-6-phosphate 1-dehydrogenase: KKY_3.
L-Ornithine => Putrescine. L-Ornithine <=> Putrescine + CO2 (R00670, EC 4.1.1.17). Catalysed by ornithine decarboxylase: KKY_1644.

[Modules complete in this genome]
Glutathione biosynthesis, glutamate => glutathione (M00118)
